A KEGG organism pathway
Organism: Alistipes sp. dk3624 (Prokaryotes > Bacteria > Bacteroidota > Alistipes)
The steps and any description are KEGG's general ones. This genome's genes are matched to them by orthology.

## Genes
* GFH31_09555: phosphopyruvate hydratase [K01689; EC 4.2.1.11]
* pnp (GFH31_07125): polyribonucleotide nucleotidyltransferase [K00962; EC 2.7.7.8]
* GFH31_04805: DEAD/DEAH box helicase [K11927; EC 5.6.2.7]
* GFH31_03505: DEAD/DEAH box helicase [K11927; EC 5.6.2.7]
* rnr (GFH31_08825): ribonuclease R [K12573; EC 3.1.13.1]
* GFH31_04525: DEAD/DEAH box helicase [K05592; EC 5.6.2.7]
* GFH31_05655: RecQ family ATP-dependent DNA helicase [K03654; EC 5.6.2.4]
* recQ (GFH31_03575): DNA helicase RecQ [K03654; EC 5.6.2.4]
* GFH31_12450: transcription termination factor Rho [K03628]
* rny (GFH31_04095): ribonuclease Y [K18682; EC 3.1.-.-]
* pfkA (GFH31_08115): 6-phosphofructokinase [K00850; EC 2.7.1.11]
* dnaK (GFH31_04555): molecular chaperone DnaK [K04043]
* groL (GFH31_04535): chaperonin GroEL [K04077; EC 5.6.1.7]
* GFH31_10565: RNA degradosome polyphosphate kinase [K00937; EC 2.7.4.1]
* GFH31_00665: HD domain-containing protein [K00970; EC 2.7.7.19]

This pathway is RNA degradation - Alistipes sp. dk3624.
KEGG pathway ald03018
Class: Genetic Information Processing > Folding, sorting and degradation

The correct processing, quality control and turnover of cellular RNA molecules are critical to many aspects in the expression of genetic information. In eukaryotes, two major pathways of mRNA decay exist and both pathways are initiated by poly(A) shortening of the mRNA. In the 5' to 3' pathway, this is followed by decapping which then permits the 5' to 3' exonucleolytic degradation of transcripts. In the 3' to 5' pathway, the exosome, a large multisubunit complex, plays a key role. The exosome exists in archaeal cells, too. In bacteria, endoribonuclease E, a key enzyme involved in RNA decay and processing, organizes a protein complex called degradosome. RNase E or R interacts with the phosphate-dependent exoribonuclease polynucleotide phosphorylase, DEAD-box helicases, and additional factors in the RNA-degrading complex.
